Organism: Sphingobacterium humi. Proteins placed by automatic annotation (unreviewed entries).

Sub-pathway: FAD from FMN
Step 1 of 1: FAD synthase (EC 2.7.7.2); riboflavin kinase (EC 2.7.1.26). Genes: GQF63_12170 (A0A6N8KZ65)
  FMN + ATP + H(+) = FAD + diphosphate [RHEA:17237]
  riboflavin + ATP = FMN + ADP + H(+) [RHEA:14357]

Pathway: FAD biosynthesis (cofactor biosynthesis) in Sphingobacterium humi.
